Peptidoglycan biosynthesis - Weissella coleopterorum
KEGG pathway wco00550
Organism: Weissella coleopterorum (Prokaryotes > Bacteria > Bacilli > Weissella)
Derived from the reference map by orthology, which does not show that the pathway is active here.
Class: Metabolism > Glycan biosynthesis and metabolism

Peptidoglycan is a macromolecule made of long aminosugar strands cross-linked by short peptides. It forms the cell wall in bacteria surrounding the cytoplasmic membrane. The glycan strands are typically comprised of repeating N-acetylglucosamine (GlcNAc) and N-acetylmuramic acid (MurNAc) disaccharides. Each MurNAc is linked to a peptide of three to five amino acid residues. Disaccharide subunits are first assembled on the cytoplasmic side of the bacterial membrane on a polyisoprenoid anchor (lipid I and II). Polymerization of disaccharide subunits by transglycosylases and cross-linking of glycan strands by transpeptidases occur on the other side of the membrane. Bacterial cell wall biosynthesis inhibitors form a major class of antibiotics.

## Reactions
* UDP-N-acetyl-alpha-D-glucosamine => UDP-N-acetyl-3-(1-carboxyvinyl)-D-glucosamine. Phosphoenolpyruvate + UDP-N-acetyl-alpha-D-glucosamine <=> UDP-N-acetyl-3-(1-carboxyvinyl)-D-glucosamine + Orthophosphate (R00660, EC 2.5.1.7). Catalysed by UDP-N-acetylglucosamine 1-carboxyvinyltransferase: G7084_02335.
* UDP-N-acetyl-3-(1-carboxyvinyl)-D-glucosamine => UDP-N-acetylmuramate. UDP-N-acetylmuramate + NAD+ <=> UDP-N-acetyl-3-(1-carboxyvinyl)-D-glucosamine + NADH + H+ (R03191, EC 1.3.1.98). Catalysed by UDP-N-acetylmuramate dehydrogenase: murB (G7084_02820).
* UDP-N-acetylmuramate => UDP-N-acetylmuramoyl-L-alanine. ATP + UDP-N-acetylmuramate + L-Alanine <=> ADP + Orthophosphate + UDP-N-acetylmuramoyl-L-alanine (R03193, EC 6.3.2.8). Catalysed by UDP-N-acetylmuramate--alanine ligase: G7084_05290.
* UDP-N-acetylmuramoyl-L-alanine => UDP-N-acetylmuramoyl-L-alanyl-D-glutamate. ATP + UDP-N-acetylmuramoyl-L-alanine + D-Glutamate <=> ADP + Orthophosphate + UDP-N-acetylmuramoyl-L-alanyl-D-glutamate (R02783, EC 6.3.2.9). Catalysed by UDP-N-acetylmuramoylalanine--D-glutamate ligase: G7084_03935.
* UDP-N-acetylmuramoyl-L-alanyl-gamma-D-glutamyl-L-lysine + D-Alanyl-D-alanine => UDPMurNAc(oyl-L-Ala-D-gamma-Glu-L-Lys-D-Ala-D-Ala). ATP + UDP-N-acetylmuramoyl-L-alanyl-gamma-D-glutamyl-L-lysine + D-Alanyl-D-alanine <=> ADP + Orthophosphate + UDPMurNAc(oyl-L-Ala-D-gamma-Glu-L-Lys-D-Ala-D-Ala) (R04573, EC 6.3.2.10). Catalysed by UDP-N-acetylmuramoyl-tripeptide--D-alanyl-D-alanine ligase: G7084_02490.
* UDPMurNAc(oyl-L-Ala-D-gamma-Glu-L-Lys-D-Ala-D-Ala) + di-trans,poly-cis-Undecaprenyl phosphate => MurAc(oyl-L-Ala-D-gamma-Glu-L-Lys-D-Ala-D-Ala)-diphospho-undecaprenol. UDPMurNAc(oyl-L-Ala-D-gamma-Glu-L-Lys-D-Ala-D-Ala) + di-trans,poly-cis-Undecaprenyl phosphate <=> UMP + MurAc(oyl-L-Ala-D-gamma-Glu-L-Lys-D-Ala-D-Ala)-diphospho-undecaprenol (R05629, EC 2.7.8.13). Catalysed by phospho-N-acetylmuramoyl-pentapeptide-transferase: G7084_03930.
* MurAc(oyl-L-Ala-D-gamma-Glu-L-Lys-D-Ala-D-Ala)-diphospho-undecaprenol => Undecaprenyl-diphospho-N-acetylmuramoyl-(N-acetylglucosamine)-L-alanyl-gamma-D-glutamyl-L-lysyl-D-alanyl-D-alanine. MurAc(oyl-L-Ala-D-gamma-Glu-L-Lys-D-Ala-D-Ala)-diphospho-undecaprenol + UDP-N-acetyl-alpha-D-glucosamine <=> Undecaprenyl-diphospho-N-acetylmuramoyl-(N-acetylglucosamine)-L-alanyl-gamma-D-glutamyl-L-lysyl-D-alanyl-D-alanine + UDP (R05662, EC 2.4.1.227). Catalysed by UDP-N-acetylglucosamine--N-acetylmuramyl-(pentapeptide) pyrophosphoryl-undecaprenol N-acetylglucosamine transferase: murG (G7084_03940).
* Undecaprenyl-diphospho-N-acetylmuramoyl-(N-acetylglucosamine)-L-alanyl-gamma-D-glutamyl-L-lysyl-D-alanyl-D-alanine => Undecaprenyl-diphospho-N-acetylmuramoyl-(N-acetylglucosamine)-L-alanyl-D-isoglutaminyl-L-lysyl-D-alanyl-D-alanine. ATP + Undecaprenyl-diphospho-N-acetylmuramoyl-(N-acetylglucosamine)-L-alanyl-gamma-D-glutamyl-L-lysyl-D-alanyl-D-alanine + Ammonia <=> ADP + Orthophosphate + Undecaprenyl-diphospho-N-acetylmuramoyl-(N-acetylglucosamine)-L-alanyl-D-isoglutaminyl-L-lysyl-D-alanyl-D-alanine (R05030, EC 6.3.5.13). Catalysed by lipid II isoglutaminyl synthase (glutamine-hydrolysing): G7084_01940; lipid II isoglutaminyl synthase (glutamine-hydrolysing): G7084_01935.
* Undecaprenyl-diphospho-N-acetylmuramoyl-(N-acetylglucosamine)-L-alanyl-gamma-D-glutamyl-L-lysyl-D-alanyl-D-alanine => Undecaprenyl-diphospho-N-acetylmuramoyl-(N-acetylglucosamine)-L-alanyl-gamma-D-glutamyl-L-lysyl-(L-alanyl)-D-alanyl-D-alanine. L-Alanyl-tRNA + Undecaprenyl-diphospho-N-acetylmuramoyl-(N-acetylglucosamine)-L-alanyl-gamma-D-glutamyl-L-lysyl-D-alanyl-D-alanine <=> tRNA(Ala) + Undecaprenyl-diphospho-N-acetylmuramoyl-(N-acetylglucosamine)-L-alanyl-gamma-D-glutamyl-L-lysyl-(L-alanyl)-D-alanyl-D-alanine (R08779, EC 2.3.2.10). Catalysed by serine/alanine adding enzyme: G7084_02380.
* Undecaprenyl-diphospho-N-acetylmuramoyl-(N-acetylglucosamine)-L-alanyl-gamma-D-glutamyl-L-lysyl-(L-alanyl)-D-alanyl-D-alanine => Undecaprenyl-diphospho-N-acetylmuramoyl-(N-acetylglucosamine)-L-alanyl-gamma-D-glutamyl-L-lysyl-(L-alanyl-L-alanyl)-D-alanyl-D-alanine. L-Alanyl-tRNA + Undecaprenyl-diphospho-N-acetylmuramoyl-(N-acetylglucosamine)-L-alanyl-gamma-D-glutamyl-L-lysyl-(L-alanyl)-D-alanyl-D-alanine <=> tRNA(Ala) + Undecaprenyl-diphospho-N-acetylmuramoyl-(N-acetylglucosamine)-L-alanyl-gamma-D-glutamyl-L-lysyl-(L-alanyl-L-alanyl)-D-alanyl-D-alanine (R08780, EC 2.3.2.-). Catalysed by alanine adding enzyme: G7084_03075.
* UDP-N-acetylmuramoyl-L-alanyl-D-glutamate => UDP-N-acetylmuramoyl-L-alanyl-gamma-D-glutamyl-meso-2,6-diaminopimelate. ATP + UDP-N-acetylmuramoyl-L-alanyl-D-glutamate + meso-2,6-Diaminoheptanedioate <=> ADP + Orthophosphate + UDP-N-acetylmuramoyl-L-alanyl-gamma-D-glutamyl-meso-2,6-diaminopimelate (R02788, EC 6.3.2.13). Catalysed by UDP-N-acetylmuramoyl-L-alanyl-D-glutamate--2,6-diaminopimelate ligase: murE (G7084_04605).
* UDP-N-acetylmuramoyl-L-alanyl-gamma-D-glutamyl-meso-2,6-diaminopimelate + D-Alanyl-D-alanine => UDP-N-acetylmuramoyl-L-alanyl-D-glutamyl-6-carboxy-L-lysyl-D-alanyl-D-alanine. ATP + UDP-N-acetylmuramoyl-L-alanyl-gamma-D-glutamyl-meso-2,6-diaminopimelate + D-Alanyl-D-alanine <=> ADP + Orthophosphate + UDP-N-acetylmuramoyl-L-alanyl-D-glutamyl-6-carboxy-L-lysyl-D-alanyl-D-alanine (R04617, EC 6.3.2.10). Catalysed by UDP-N-acetylmuramoyl-tripeptide--D-alanyl-D-alanine ligase: G7084_02490.
* UDP-N-acetylmuramoyl-L-alanyl-D-glutamyl-6-carboxy-L-lysyl-D-alanyl-D-alanine + di-trans,poly-cis-Undecaprenyl phosphate => Undecaprenyl-diphospho-N-acetylmuramoyl-L-alanyl-D-glutamyl-meso-2,6-diaminopimeloyl-D-alanyl-D-alanine. UDP-N-acetylmuramoyl-L-alanyl-D-glutamyl-6-carboxy-L-lysyl-D-alanyl-D-alanine + di-trans,poly-cis-Undecaprenyl phosphate <=> UMP + Undecaprenyl-diphospho-N-acetylmuramoyl-L-alanyl-D-glutamyl-meso-2,6-diaminopimeloyl-D-alanyl-D-alanine (R05630, EC 2.7.8.13). Catalysed by phospho-N-acetylmuramoyl-pentapeptide-transferase: G7084_03930.
* Undecaprenyl-diphospho-N-acetylmuramoyl-L-alanyl-D-glutamyl-meso-2,6-diaminopimeloyl-D-alanyl-D-alanine => Undecaprenyl-diphospho-N-acetylmuramoyl-(N-acetylglucosamine)-L-alanyl-D-glutamyl-meso-2,6-diaminopimeloyl-D-alanyl-D-alanine. Undecaprenyl-diphospho-N-acetylmuramoyl-L-alanyl-D-glutamyl-meso-2,6-diaminopimeloyl-D-alanyl-D-alanine + UDP-N-acetyl-alpha-D-glucosamine <=> Undecaprenyl-diphospho-N-acetylmuramoyl-(N-acetylglucosamine)-L-alanyl-D-glutamyl-meso-2,6-diaminopimeloyl-D-alanyl-D-alanine + UDP (R05032, EC 2.4.1.227). Catalysed by UDP-N-acetylglucosamine--N-acetylmuramyl-(pentapeptide) pyrophosphoryl-undecaprenol N-acetylglucosamine transferase: murG.
* UDP-N-acetyl-3-(1-carboxyvinyl)-D-glucosamine => UDP-N-acetylmuramate. UDP-N-acetylmuramate + NADP+ <=> UDP-N-acetyl-3-(1-carboxyvinyl)-D-glucosamine + NADPH + H+ (R03192, EC 1.3.1.98). Catalysed by UDP-N-acetylmuramate dehydrogenase: murB.
* D-Alanine <=> D-Alanyl-D-alanine. ATP + 2 D-Alanine <=> ADP + Orthophosphate + D-Alanyl-D-alanine (R01150, EC 6.3.2.4). Catalysed by D-alanine-D-alanine ligase: G7084_07545.
* di-trans,poly-cis-Undecaprenol => di-trans,poly-cis-Undecaprenyl phosphate. ATP + di-trans,poly-cis-Undecaprenol <=> ADP + di-trans,poly-cis-Undecaprenyl phosphate (R05626, EC 2.7.1.66). Catalysed by undecaprenol kinase: G7084_06110.
* trans,trans-Farnesyl diphosphate => di-trans,poly-cis-Undecaprenyl diphosphate. trans,trans-Farnesyl diphosphate + 8 Isopentenyl diphosphate <=> di-trans,poly-cis-Undecaprenyl diphosphate + 8 Diphosphate (R06447, EC 2.5.1.31). Catalysed by undecaprenyl diphosphate synthase: G7084_07185.
* di-trans,poly-cis-Undecaprenyl diphosphate => di-trans,poly-cis-Undecaprenyl phosphate. di-trans,poly-cis-Undecaprenyl diphosphate + H2O <=> di-trans,poly-cis-Undecaprenyl phosphate + Orthophosphate (R05627, EC 3.6.1.27). Catalysed by undecaprenyl-diphosphatase: G7084_00680; undecaprenyl-diphosphatase: G7084_01865.

## Other genes on the map
* G7084_05780: carboxypeptidase [K05366; EC 2.4.99.28, 3.4.16.4]
* G7084_03555: PBP1A family penicillin-binding protein [K12555; EC 2.4.99.28, 3.4.16.4]
* G7084_06970: penicillin-binding protein [K18149]
* G7084_03925: penicillin-binding protein [K08724]
* G7084_07350: penicillin-binding protein 2 [K21465]
* G7084_01875: D-alanyl-D-alanine carboxypeptidase [K07258; EC 3.4.16.4]
* G7084_04745: M15 family metallopeptidase [K07260; EC 3.4.17.14]
